Organism: Beta vulgaris subsp. vulgaris
Source: MapMan bin assignment (MapMan store resource 534)

Genes assigned to this bin (1):
- bv2_024510_geum

MapMan bin: Vesicle trafficking > multi-pathway trafficking regulation > target membrane fusion > SNARE membrane fusion complexes > Qa-type SNARE components > SYP8-group component
Identifier: 22.5.3.1.1.5
Parent bin: Vesicle trafficking > multi-pathway trafficking regulation > target membrane fusion > SNARE membrane fusion complexes > Qa-type SNARE components
